Phosphatidylglycerol biosynthesis in Aphelocoma coerulescens

Class: Phospholipid metabolism. Proteins placed by automatic annotation (unreviewed entries).

Sub-pathway: phosphatidylglycerol from CDP-diacylglycerol
Step 1 of 2: CDP-diacylglycerol--glycerol-3-phosphate 1-phosphatidyltransferase (EC 2.7.8.5). Genes: Pgs1 (APHCOE_R14379, A0A7K7CAR4)
  a CDP-1,2-diacyl-sn-glycerol + sn-glycerol 3-phosphate = a 1,2-diacyl-sn-glycero-3-phospho-(1'-sn-glycero-3'-phosphate) + CMP + H(+) [RHEA:12593]
